# Secondary metabolism > terpenoids > carotenoid biosynthesis > xanthophylls > neoxanthin biosynthesis cofactor (NXD1)

Organism: Eucalyptus grandis
Source: MapMan bin assignment (PLAZA 5.0)

Genes assigned to this bin (1):
- LOC104433723 (protein NEOXANTHIN-DEFICIENT 1)

Identifier: 9.1.6.2.5
Parent bin: Secondary metabolism > terpenoids > carotenoid biosynthesis > xanthophylls
